Alternate Carbon Metabolism in Halomonas zincidurans B6
Subsystem of EMBL GEMs Halomonas zincidurans B6, a genome-scale metabolic model of Halomonas zincidurans B6. It holds 92 reactions and 79 genes.
The model file names no subsystems; reactions are grouped by the subsystem or pathway that their identifiers have in BiGG, VMH, KEGG or MetaCyc, so a group may be only a fragment of its pathway.

1. 2-dehydro-D-gluconate reductase (NADH) (2DGLCNRx)
   H+ + Nicotinamide adenine dinucleotide - reduced + 2-Dehydro-D-gluconate -> D-Gluconate + Nicotinamide adenine dinucleotide  (cytosol)
   Genes: WP_031382313.1

2. 5-dehydro-D-gluconate reductase (5DGLCNR), EC 1.1.1.69
   5-Dehydro-D-gluconate + H+ + Nicotinamide adenine dinucleotide phosphate - reduced <-> D-Gluconate + Nicotinamide adenine dinucleotide phosphate  (cytosol)
   Genes: WP_031382879.1

3. Gluconokinase (GNK), EC 2.7.1.12
   ATP + D-Gluconate -> 6-Phospho-D-gluconate + ADP + H+  (cytosol)
   Genes: WP_031384161.1

4. 2-dehydro-D-gluconate reductase (NADPH) (2DGLCNRy), EC 1.1.1.215
   H+ + Nicotinamide adenine dinucleotide phosphate - reduced + 2-Dehydro-D-gluconate -> D-Gluconate + Nicotinamide adenine dinucleotide phosphate  (cytosol)
   Genes: WP_031382313.1

5. Arabinose-5-phosphate isomerase (A5PISO), EC 5.3.1.13
   D-Ribulose 5-phosphate <-> D-Arabinose 5-phosphate  (cytosol)
   Genes: WP_031383129.1

6. N-acetylmuramate 6-phosphate hydrolase (ACM6PH), EC 4.2.1.126
   N-acetylmuramate 6-phosphate + H2O -> N-Acetyl-D-glucosamine 6-phosphate + D-Lactate  (cytosol)

7. Adenosine hydrolase (ADNUC), EC 3.2.2.8
   Adenosine + H2O -> Adenine + D-Ribose  (cytosol)
   Genes: WP_031383487.1

8. Ribokinase (RBK), EC 2.7.1.15
   ATP + D-Ribose -> ADP + H+ + Alpha-D-Ribose 5-phosphate  (cytosol)
   Genes: WP_031383488.1

9. Alcohol dehydrogenase (glycerol) (ALCD19), EC 1.1.1.72
   D-Glyceraldehyde + H+ + Nicotinamide adenine dinucleotide - reduced <-> Glycerol + Nicotinamide adenine dinucleotide  (cytosol)
   Genes: WP_031382587.1 or WP_031384588.1

10. Glycerol kinase (GLYK), EC 2.7.1.30
   ATP + Glycerol -> ADP + Glycerol 3-phosphate + H+  (cytosol)
   Genes: WP_031383819.1

11. Glycerol-3-phosphate dehydrogenase (NADP) (G3PD2), EC 1.1.1.94
   Glycerol 3-phosphate + Nicotinamide adenine dinucleotide phosphate <-> Dihydroxyacetone phosphate + H+ + Nicotinamide adenine dinucleotide phosphate - reduced  (cytosol)
   Genes: WP_031384479.1

12. Alkaline phosphatase (ALKP), EC 3.1.3.2
   Dihydroxyacetone phosphate + H2O -> Dihydroxyacetone + Phosphate  (cytosol)
   Genes: WP_031385178.1

13. Alcohol dehydrogenase (butanol) (ALCD4), EC 1.1.1, 1.1.1.-
   Nicotinamide adenine dinucleotide + Butanol <-> Butanal + H+ + Nicotinamide adenine dinucleotide - reduced  (cytosol)
   Genes: WP_031382587.1

14. Aldehyde dehydrogenase (butanal, NAD) (ALDD4)
   Butanal + H2O + Nicotinamide adenine dinucleotide -> Butyrate (n-C4:0) + 2 H+ + Nicotinamide adenine dinucleotide - reduced  (cytosol)
   Genes: WP_031383351.1

15. Aldehyde dehydrogenase (phenylacetaldehyde, NAD) (ALDD19xr), EC 1.2.1.5
   H2O + Nicotinamide adenine dinucleotide + Phenylacetaldehyde <-> 2 H+ + Nicotinamide adenine dinucleotide - reduced + Phenylacetic acid  (cytosol)
   Genes: WP_031382482.1 or WP_031384463.1

16. Aldehyde dehydrogenase (propanal, NADP) (ALDD3y)
   H2O + Nicotinamide adenine dinucleotide phosphate + Propanal -> 2 H+ + Nicotinamide adenine dinucleotide phosphate - reduced + Propionate (n-C3:0)  (cytosol)
   Genes: WP_031384517.1

17. Acetate-CoA ligase (ADP-forming) (ACCOAL), EC 6.2.1.13
   ATP + Coenzyme A + Propionate (n-C3:0) -> ADP + Phosphate + Propanoyl-CoA  (cytosol)
   Genes: WP_031382335.1

18. 2-methylcitrate synthase (MCITS), EC 2.3.3.5
   H2O + Oxaloacetate + Propanoyl-CoA -> 2-Methylcitrate + Coenzyme A + H+  (cytosol)
   Genes: WP_031383028.1

19. 2-methylcitrate dehydratase (MCITD), EC 4.2.1.79
   2-Methylcitrate -> Cis-2-Methylaconitate + H2O  (cytosol)
   Genes: WP_031383029.1

20. 2-methylisocitrate dehydratase (MICITDr), EC 4.2.1.99
   Cis-2-Methylaconitate + H2O <-> Methylisocitrate  (cytosol)
   Genes: WP_031382967.1 or WP_031383781.1 or WP_031384653.1

21. Methylisocitrate lyase (MCITL2), EC 4.1.3.30
   Methylisocitrate <-> Pyruvate + Succinate  (cytosol)
   Genes: WP_031383027.1

22. 2-dehydro-3-deoxy-6-phosphogalactonate aldolase (DDPGALA), EC 4.1.2.55
   2-Dehydro-3-deoxy-D-galactonate 6-phosphate <-> Glyceraldehyde 3-phosphate + Pyruvate  (cytosol)
   Genes: WP_035575297.1

23. Phosphate acetyltransferase (PTA2), EC 2.3.1.8
   Phosphate + Propanoyl-CoA -> Coenzyme A + Propanoyl phosphate  (cytosol)

24. Propionate kinase (PPAKr), EC 2.7.2.15
   ADP + Propanoyl phosphate <-> ATP + Propionate (n-C3:0)  (cytosol)
   Genes: WP_031383371.1 or WP_051907573.1

25. Allantoate amidohydrolase (ALLTAMH), EC 3.5.3.9
   Allantoate + 2 H+ + 2 H2O -> CO2 + 2 Ammonium + (-)-Ureidoglycolate  (cytosol)

26. L-fucose isomerase (ARABDI), EC 5.3.1.3
   D Arabinose <-> D-Ribulose  (cytosol)
   Genes: WP_031382532.1

27. L-arabinose isomerase (ARAI), EC 5.3.1.4
   L-Arabinose <-> L-Ribulose  (cytosol)

28. L-ribulokinase (L-ribulose) (RBK_L1), EC 2.7.1.16
   ATP + L-Ribulose -> ADP + H+ + L-Ribulose 5-phosphate  (cytosol)
   Genes: WP_031382381.1

29. L-ribulose-phosphate 4-epimerase (RBP4E), EC 5.1.3.4
   L-Ribulose 5-phosphate <-> D-Xylulose 5-phosphate  (cytosol)
   Genes: WP_051907394.1

30. 3,5-cyclic-nucleotide phosphodiesterase (CDGUNPD)
   H2O + Cyclic diguanosine monophosphate -> H+ + 5-Phosphoguanylyl(3->5)guanosine  (cytosol)
   Genes: WP_031384798.1 or WP_031385094.1 or WP_031385219.1 or WP_035575353.1 or WP_051907459.1 or WP_051907581.1

31. Cytidine hydrolase (CYTDH), EC 3.2.2.8
   Cytidine + H2O -> Cytosine + D-Ribose  (cytosol)
   Genes: WP_031383487.1

32. Diacetylchitobiose-6-phosphate hydrolase (DC6PH)
   Diacetylchitobiose-6-phosphate + H2O -> N-Acetyl-D-glucosamine + N-Acetyl-D-glucosamine 6-phosphate  (cytosol)

33. 2,4-dihydroxyhept-2-ene-1,7-dioic acid aldolase (DHEDAA), EC 4.1.2.52
   2,4-Dihydroxyhept-2-enedioate -> Pyruvate + Succinic semialdehyde  (cytosol)
   Genes: WP_051907489.1

34. Beta-fructofuranosidase (FFSD), EC 3.2.1.26
   H2O + Sucrose 6-phosphate -> D-Fructose + D-Glucose 6-phosphate  (cytosol)

35. Hexokinase (D-fructose:ATP) (HEX7), EC 2.7.1.4
   ATP + D-Fructose -> ADP + D-Fructose 6-phosphate + H+  (cytosol)
   Genes: WP_031384300.1

36. Mannose-6-phosphate isomerase (MAN6PI), EC 5.3.1.8
   D-Mannose 6-phosphate <-> D-Fructose 6-phosphate  (cytosol)
   Genes: WP_031384211.1

37. Phosphoglucomutase (PGMT), EC 5.4.2.5
   D-Glucose 1-phosphate <-> D-Glucose 6-phosphate  (cytosol)
   Genes: WP_031382312.1 or WP_031382700.1

38. Alpha,alpha-trehalose-phosphate synthase (UDP-forming) (TRE6PS), EC 2.4.1.15
   D-Glucose 6-phosphate + UDPglucose -> H+ + Alpha,alpha'-Trehalose 6-phosphate + UDP  (cytosol)
   Genes: WP_031385206.1

39. Trehalose-phosphatase (TRE6PP), EC 3.1.3.12
   H2O + Alpha,alpha'-Trehalose 6-phosphate -> Phosphate + Trehalose  (cytosol)
   Genes: WP_031383371.1 or WP_031385206.1 or WP_051907573.1

40. Maltose trehalose isomerase (MTI), EC 5.4.99.16
   Trehalose <-> Maltose  (cytosol)
   Genes: WP_051907397.1

41. Amylomaltase (maltotriose) (AMALT1), EC 2.4.1.25
   Maltose + Maltotriose -> D-Glucose + Maltotetraose  (cytosol)
   Genes: WP_031383308.1

42. Amylomaltase (maltotetraose) (AMALT2), EC 2.4.1.25
   Maltose + Maltotetraose -> D-Glucose + Maltopentaose  (cytosol)
   Genes: WP_031383308.1

43. Amylomaltase (maltopentaose) (AMALT3), EC 2.4.1.25
   Maltose + Maltopentaose -> D-Glucose + Maltohexaose  (cytosol)
   Genes: WP_031383308.1

44. Amylomaltase (maltohexaose) (AMALT4), EC 2.4.1.25
   Maltose + Maltohexaose -> D-Glucose + Maltoheptaose  (cytosol)
   Genes: WP_031383308.1

45. Maltooligosyltrehalose synthase (maltoheptaose) (MOTS4)
   Maltoheptaose -> Maltopentaosyltrehalose  (cytosol)
   Genes: WP_031383309.1

46. Maltooligosyltrehalose trehalohydrolase (maltopentaosyltrehalose) (MOTH4)
   H2O + Maltopentaosyltrehalose -> Maltopentaose + Trehalose  (cytosol)
   Genes: WP_031383307.1

47. Maltooligosyltrehalose synthase (maltopentaose) (MOTS2)
   Maltopentaose -> Maltotriosyltrehalose  (cytosol)
   Genes: WP_031383309.1

48. Maltooligosyltrehalose trehalohydrolase (maltotriosyltrehalose) (MOTH2)
   H2O + Maltotriosyltrehalose -> Maltotriose + Trehalose  (cytosol)
   Genes: WP_031383307.1

49. Alpha,alpha-trehalase (TREH), EC 3.2.1.28
   H2O + Trehalose -> 2 D-Glucose  (cytosol)
   Genes: WP_035575202.1

50. Maltooligosyltrehalose synthase (maltohexaose) (MOTS3)
   Maltohexaose -> Maltotetraosyltrehalose  (cytosol)
   Genes: WP_031383309.1

51. Maltooligosyltrehalose trehalohydrolase (maltotetraosyltrehalose) (MOTH3)
   H2O + Maltotetraosyltrehalose -> Maltotetraose + Trehalose  (cytosol)
   Genes: WP_031383307.1

52. Maltooligosyltrehalose synthase (maltotetraose) (MOTS1)
   Maltotetraose -> Maltosyltrehalose  (cytosol)
   Genes: WP_031383309.1

53. Maltooligosyltrehalose trehalohydrolase (maltosyltrehalose) (MOTH1)
   H2O + Maltosyltrehalose -> Maltose + Trehalose  (cytosol)
   Genes: WP_031383307.1

54. Fructose-1-phosphate kinase (FRUK), EC 2.7.1.56
   ATP + D-Fructose 1-phosphate -> ADP + D-Fructose 1,6-bisphosphate + H+  (cytosol)
   Genes: WP_031384520.1

55. Glycerol-2-phosphate phosphatase (G2PP), EC 3.1.3.19
   Glycerol 2-phosphate + H2O -> Glycerol + Phosphate  (cytosol)
   Genes: WP_031383445.1

56. Galactarate dehydratase (GALCTD), EC 4.2.1.42
   D-Galactarate -> 5-Dehydro-4-deoxy-D-glucarate + H2O  (cytosol)
   Genes: WP_031383598.1

57. 5-dehydro-4-deoxyglucarate aldolase (GLCRAL), EC 4.1.2.20
   5-Dehydro-4-deoxy-D-glucarate -> 2-Hydroxy-3-oxopropanoate + Pyruvate  (cytosol)
   Genes: WP_051907489.1

58. Hydroxypyruvate isomerase (HPYRI), EC 5.3.1.22
   Hydroxypyruvate <-> 2-Hydroxy-3-oxopropanoate  (cytosol)
   Genes: WP_031382477.1 or WP_051907555.1

59. Tartronate semialdehyde reductase (TRSARr), EC 1.1.1.60
   2-Hydroxy-3-oxopropanoate + H+ + Nicotinamide adenine dinucleotide - reduced <-> (R)-Glycerate + Nicotinamide adenine dinucleotide  (cytosol)
   Genes: WP_031382474.1 or WP_031385078.1

60. Galactonate dehydratase (GALCTND), EC 4.2.1.6
   D-Galactonate -> 2-Dehydro-3-deoxy-D-galactonate + H2O  (cytosol)
   Genes: WP_031384164.1 or WP_035575297.1

61. 2-dehydro-3-deoxygalactonokinase (DDGALK), EC 2.7.1.58
   2-Dehydro-3-deoxy-D-galactonate + ATP -> 2-Dehydro-3-deoxy-D-galactonate 6-phosphate + ADP + H+  (cytosol)
   Genes: WP_031384162.1

62. Glucuronate isomerase (D-glucuronate) (GUI1), EC 5.3.1.12
   D-Glucuronate <-> D-Fructuronate  (cytosol)
   Genes: WP_031384460.1

63. Mannonate oxidoreductase (MANAO), EC 1.1.1.57
   D-Mannonate + Nicotinamide adenine dinucleotide <-> D-Fructuronate + H+ + Nicotinamide adenine dinucleotide - reduced  (cytosol)
   Genes: WP_031384462.1

64. Glucuronate isomerase (D-galacturonate) (GUI2), EC 5.3.1.12
   D-Galacturonate <-> D-Tagaturonate  (cytosol)
   Genes: WP_031384460.1

65. Hydroxypyruvate reductase (NADH) (HPYRRx), EC 1.1.1.81
   H+ + Hydroxypyruvate + Nicotinamide adenine dinucleotide - reduced -> (R)-Glycerate + Nicotinamide adenine dinucleotide  (cytosol)
   Genes: WP_031382313.1 or WP_031382671.1 or WP_031383489.1 or WP_031383593.1

66. Hydroxypyruvate reductase (NADPH) (HPYRRy), EC 1.1.1.81
   H+ + Hydroxypyruvate + Nicotinamide adenine dinucleotide phosphate - reduced -> (R)-Glycerate + Nicotinamide adenine dinucleotide phosphate  (cytosol)
   Genes: WP_031382313.1 or WP_031382671.1

67. Ketoinositol reductase (INOSR)
   Myo-Inositol + Nicotinamide adenine dinucleotide phosphate <-> H+ + Nicotinamide adenine dinucleotide phosphate - reduced + 2-Inosose  (cytosol)
   Genes: WP_031383260.1

68. Lactaldehyde dehydrogenase (LCADi), EC 1.2.1.22
   H2O + L-Lactaldehyde + Nicotinamide adenine dinucleotide -> 2 H+ + L-Lactate + Nicotinamide adenine dinucleotide - reduced  (cytosol)
   Genes: WP_031383105.1 or WP_031383351.1 or WP_031384588.1

69. Lacaldehyde reductase (S-propane-1,2-diol forming) (LCARS), EC 1.1.1.77
   H+ + L-Lactaldehyde + Nicotinamide adenine dinucleotide - reduced <-> (S)-Propane-1,2-diol + Nicotinamide adenine dinucleotide  (cytosol)
   Genes: WP_031382587.1

70. Malate decarboxylating oxidoreductase (decarboxylating) (MALDDH), EC 1.1.1.83
   D-Malate + Nicotinamide adenine dinucleotide -> CO2 + Nicotinamide adenine dinucleotide - reduced + Pyruvate  (cytosol)
   Genes: WP_031382607.1

71. D-mannonate hydrolyase (MNNH), EC 4.2.1.8
   D-Mannonate -> 2-Dehydro-3-deoxy-D-gluconate + H2O  (cytosol)
   Genes: WP_031384647.1

72. Phosphoglycolate phosphatase (PGLYCP), EC 3.1.3.18
   2-Phosphoglycolate + H2O -> Glycolate + Phosphate  (cytosol)
   Genes: WP_031383429.1 or WP_051907437.1 or WP_084173457.1

73. Glycolate oxidase (GLYCTO2)
   Glycolate + Ubiquinone-8 -> Glyoxylate + Ubiquinol-8  (cytosol)
   Genes: (WP_031384020.1 and WP_084173471.1) or (WP_031384020.1 and WP_031384022.1 and WP_084173471.1)

74. Glycolate oxidase (GLYCTO3)
   Glycolate + Menaquinone 8 -> Glyoxylate + Menaquinol 8  (cytosol)
   Genes: (WP_031384020.1 and WP_084173471.1) or (WP_031384020.1 and WP_031384022.1 and WP_084173471.1)

75. Glycolate oxidase (GLYCTO4)
   2-Demethylmenaquinone 8 + Glycolate -> 2-Demethylmenaquinol 8 + Glyoxylate  (cytosol)
   Genes: (WP_031384020.1 and WP_084173471.1) or (WP_031384020.1 and WP_031384022.1 and WP_084173471.1)

76. Phosphomannomutase (PMANM), EC 5.4.2.8
   D-Mannose 1-phosphate <-> D-Mannose 6-phosphate  (cytosol)
   Genes: WP_031384650.1

77. Phosphopentomutase 2 (deoxyribose) (PPM2), EC 5.4.2.7
   2-Deoxy-D-ribose 1-phosphate <-> 2-Deoxy-D-ribose 5-phosphate  (cytosol)

78. Deoxyribose-phosphate aldolase (DRPA), EC 4.1.2.4
   2-Deoxy-D-ribose 5-phosphate -> Acetaldehyde + Glyceraldehyde 3-phosphate  (cytosol)
   Genes: WP_031384274.1

79. Aldehyde dehydrogenase (acetaldehyde, NAD) (ALDD2x), EC 1.2.1.5
   Acetaldehyde + H2O + Nicotinamide adenine dinucleotide -> Acetate + 2 H+ + Nicotinamide adenine dinucleotide - reduced  (cytosol)
   Genes: WP_031382482.1 or WP_031383105.1 or WP_031383351.1 or WP_031384123.1 or WP_031384517.1

80. Aldehyde dehydrogenase (acetaldehyde, NADP) (ALDD2y), EC 1.2.1.5
   Acetaldehyde + H2O + Nicotinamide adenine dinucleotide phosphate -> Acetate + 2 H+ + Nicotinamide adenine dinucleotide phosphate - reduced  (cytosol)
   Genes: WP_031384517.1

81. Alpha,alpha-trehalase (periplasm) (TREHpp), EC 3.2.1.28
   H2O + Trehalose -> 2 D-Glucose  (periplasm)

82. UDPglucose 4-epimerase (UDPG4E), EC 5.1.3.2
   UDPglucose <-> UDPgalactose  (cytosol)
   Genes: WP_031383484.1 or WP_051907424.1 or WP_084173419.1

83. UDPgalactose pyrophosphohydrolase (UDPGALPpp), EC 3.6.1.45
   H2O + UDPgalactose -> Alpha-D-Galactose 1-phosphate + 2 H+ + UMP  (periplasm)

84. Uridine hydrolase (URIH), EC 3.2.2.3
   H2O + Uridine -> D-Ribose + Uracil  (cytosol)
   Genes: WP_031383487.1

85. Xylose isomerase (XYLI1), EC 5.3.1.5
   D-Xylose <-> D-Xylulose  (cytosol)

86. Xylulokinase (XYLK), EC 2.7.1.17
   ATP + D-Xylulose -> ADP + H+ + D-Xylulose 5-phosphate  (cytosol)
   Genes: WP_031384571.1

87. Formyl-CoA Transferase (FORCT), EC 2.8.3.16
   Formyl-CoA + Oxalate <-> Formate + Oxalyl-CoA  (cytosol)
   Genes: WP_031382594.1

88. Oxalyl-CoA decarboxylase (OXCDC), EC 4.1.1.8
   H+ + Oxalyl-CoA -> CO2 + Formyl-CoA  (cytosol)

89. Gamma-glutamyl-gamma aminobutyric acid dehydrogenase (GGGABADr), EC 1.2.1.-
   Gamma-glutamyl-gamma-butyraldehyde + H2O + Nicotinamide adenine dinucleotide phosphate <-> Gamma-glutamyl-gamma aminobutyric acid + 2 H+ + Nicotinamide adenine dinucleotide phosphate - reduced  (cytosol)
   Genes: WP_031382482.1 or WP_031383105.1

90. Gamma-glutamyl-gamma-aminobutyric acid hydrolase (GGGABAH), EC 3.5.1.94
   Gamma-glutamyl-gamma aminobutyric acid + H2O -> 4-Aminobutanoate + L-Glutamate  (cytosol)

91. Gamma glutamyl putrescine synthase (GGPTRCS), EC 6.3.1.11
   ATP + L-Glutamate + Putrescine -> ADP + Gamma-glutamyl-putrescine + H+ + Phosphate  (cytosol)
   Genes: WP_031383103.1

92. Gamma glutamyl putrescine oxidase (GGPTRCO)
   Gamma-glutamyl-putrescine + H2O + O2 -> Gamma-glutamyl-gamma-butyraldehyde + Hydrogen peroxide + Ammonium  (cytosol)
   Genes: WP_031383101.1

Genes: WP_031382313.1, WP_031382879.1, WP_031383129.1, WP_031382335.1, WP_031383487.1, WP_031382587.1, WP_031384588.1, WP_031382482.1, WP_031384463.1, WP_031383105.1, WP_031383351.1, WP_031384123.1, WP_031384517.1, WP_031385178.1, WP_031383308.1, WP_031382532.1, WP_031384798.1, WP_031385094.1, WP_031385219.1, WP_035575353.1, WP_051907459.1, WP_051907581.1, WP_031384162.1, WP_035575297.1, WP_051907489.1, WP_031384274.1, WP_031382594.1, WP_031384520.1, WP_031383445.1, WP_031384479.1, WP_031383598.1, WP_031384164.1, WP_031383101.1, WP_031383103.1, WP_031384020.1, WP_084173471.1, WP_031384022.1, WP_031383819.1, WP_031384161.1, WP_031384460.1, WP_031384300.1, WP_031382477.1, WP_051907555.1, WP_031382671.1, WP_031383489.1, WP_031383593.1, WP_031383260.1, WP_031382607.1, WP_031384211.1, WP_031384462.1, WP_031383029.1, WP_031383027.1, WP_031383028.1, WP_031382967.1, WP_031383781.1, WP_031384653.1, WP_031384647.1, WP_031383307.1, WP_031383309.1, WP_051907397.1, WP_031383429.1, WP_051907437.1, WP_084173457.1, WP_031382312.1, WP_031382700.1, WP_031384650.1, WP_031383371.1, WP_051907573.1, WP_031383488.1, WP_031382381.1, WP_051907394.1, WP_031385206.1, WP_035575202.1, WP_031382474.1, WP_031385078.1, WP_031383484.1, WP_051907424.1, WP_084173419.1, WP_031384571.1